NAD Metabolism in Niastella yeongjuensis DSM 17621
Subsystem of EMBL GEMs Niastella yeongjuensis DSM 17621, a genome-scale metabolic model of Niastella yeongjuensis DSM 17621. It holds 6 reactions and 4 genes.
The model file names no subsystems; reactions are grouped by the subsystem or pathway that their identifiers have in BiGG, VMH, KEGG or MetaCyc, so a group may be only a fragment of its pathway.

reaction | equation | compartment | EC | gene rule | PMID
Nicotinate-mononucleotide adenylyltransferase | ATP + Deamino-NAD+ + L-Glutamine + H2O => AMP + L-Glutamate + H+ + NAD+ + Diphosphate | cytosol | 6.3.5.1 | WP_081201093.1 | -
Nicotinate D-ribonucleotide synthase (ATP) | ATP + Nicotinate D-ribonucleoside => ADP + H+ + Nicotinate D-ribonucleotide | cytosol | 2.7.1.173 | WP_081198396.1 | -
Nicotinamide ribonucleotide phosphohydrolase | H2O + NMN => Phosphate + N Ribosylnicotinamide C11H15N2O5 | cytosol | 3.1.3.5 | WP_081198396.1 | -
Purine nucleoside phosphorylase | Phosphate + N Ribosylnicotinamide C11H15N2O5 <=> H+ + Nicotinamide + Alpha-D-Ribose 1-phosphate | cytosol | 2.4.2.1 | WP_081198250.1 | -
NMN synthetase | H+ + Nicotinamide + 5-Phospho-alpha-D-ribose 1-diphosphate => NMN + Diphosphate | cytosol | 2.4.2.12 | WP_081200922.1 | -
Nucleotide phosphatase | H+ + Nicotinate + Alpha-D-Ribose 1-phosphate => Phosphate + Nicotinate D-ribonucleoside | cytosol | 2.4.2.1 | WP_081198250.1 | -